Lipopolysaccharide biosynthesis in Idiomarina xiamenensis 10-D-4

Class: Bacterial outer membrane biogenesis. Proteins placed by automatic annotation (unreviewed entries).

Member: 3-deoxy-8-phosphooctulonate synthase (EC 2.5.1.55). Genes: kdsA (A10D4_09229, K2JHF7)
  D-arabinose 5-phosphate + phosphoenolpyruvate + H2O = 3-deoxy-alpha-D-manno-2-octulosonate-8-phosphate + phosphate [RHEA:14053]
Member: Kdo2-lipid IVA acyltransferase (EC 2.3.1.241). Genes: lpxL (A10D4_07615, K2K7S7)
  an alpha-Kdo-(2->4)-alpha-Kdo-(2->6)-lipid IVA + a fatty acyl-[ACP] = an alpha-Kdo-(2->4)-alpha-Kdo-(2->6)-(acyl)-lipid IVA + holo-[ACP] [RHEA:69396]
